L-arginine biosynthesis in Gorilla gorilla gorilla

Class: Amino-acid biosynthesis. Proteins placed by automatic annotation (unreviewed entries).

Sub-pathway: L-arginine from L-ornithine and carbamoyl phosphate
Step 2 of 3: argininosuccinate synthase (EC 6.3.4.5). Genes: ASS1 (G3R3Z8), LOC101143271 (G3S9X9), ENSGGOG00000025012.2 (G3SGN6), ENSGGOG00000038594.1 (A0A2I2YLD1), ENSGGOG00000023473.2 (A0A2I2YYS5)
  L-citrulline + L-aspartate + ATP = 2-(N(omega)-L-arginino)succinate + AMP + diphosphate + H(+) [RHEA:10932]
Step 3 of 3: argininosuccinate lyase (EC 4.3.2.1). Genes: ASL (G3QWB6)
  2-(N(omega)-L-arginino)succinate = fumarate + L-arginine [RHEA:24020]

Sub-pathway: N(2)-acetyl-L-ornithine from L-glutamate
Step 1 of 4: amino-acid N-acetyltransferase (EC 2.3.1.1). Genes: NAGS (G3QZ35)
  L-glutamate + acetyl-CoA = N-acetyl-L-glutamate + CoA + H(+) [RHEA:24292]

Not placed at a step:
Other members. Genes: ENSGGOG00000038540.1 (A0A2I2YX53), ENSGGOG00000039847.1 (A0A2I2ZGJ8)
